Pentose and glucuronate interconversions - Ectopseudomonas chengduensis
KEGG pathway pche00040
Organism: Ectopseudomonas chengduensis (Prokaryotes > Bacteria > other Gammaproteobacteria > Ectopseudomonas)
Projected from a reference pathway through KEGG orthologs, so not all of it need apply to this organism.
Class: Metabolism > Carbohydrate metabolism

Reactions
* UDP-glucose <=> UDP-glucuronate. UDP-glucose + H2O + 2 NAD+ <=> UDP-glucuronate + 2 NADH + 2 H+ (R00286, EC 1.1.1.22). Catalysed by UDPglucose 6-dehydrogenase: QYM18_20440.
* D-Xylulose <=> D-Xylulose 5-phosphate. ATP + D-Xylulose <=> ADP + D-Xylulose 5-phosphate (R01639, EC 2.7.1.17). Catalysed by xylulokinase: xylB (QYM18_07020).
* D-Glucose 1-phosphate => UDP-glucose. UTP + D-Glucose 1-phosphate <=> Diphosphate + UDP-glucose (R00289, EC 2.7.7.9). Catalysed by UTP--glucose-1-phosphate uridylyltransferase: galU (QYM18_20410), galU (QYM18_20435).
* 2,5-Dioxopentanoate => 2-Oxoglutarate. 2,5-Dioxopentanoate + NADP+ + H2O <=> 2-Oxoglutarate + NADPH + H+ (R00264, EC 1.2.1.26). Catalysed by 2,5-dioxopentanoate dehydrogenase: QYM18_08830.
* D-Ribulose 5-phosphate <=> D-Xylulose 5-phosphate (R01529, EC 5.1.3.1). Catalysed by ribulose-phosphate 3-epimerase: rpe (QYM18_04620).
